N(7)-methylguanine-tRNA biosynthesis in Rippkaea orientalis PCC 8801

Class: tRNA modification. Proteins placed by automatic annotation (unreviewed entries).

Member: tRNA (guanine(46)-N(7))-methyltransferase (EC 2.1.1.33). Genes: trmB (PCC8801_3825, B7K469)
  guanosine(46) in tRNA + S-adenosyl-L-methionine = N(7)-methylguanosine(46) in tRNA + S-adenosyl-L-homocysteine [RHEA:42708]
